Organism: Mus musculus (translated from human by orthology)

Regulation collected from pathway and interaction resources:
1. Dsg1a (Desmoglein-1-alpha) acts on [this gene product] [CellPhoneDB, connectomeDB2020; PMID 27298358]
2. Dsg1b (Desmoglein-1-beta) acts on [this gene product] [CellPhoneDB, connectomeDB2020; PMID 27298358]
3. Dsg1c (Desmoglein-1-gamma) acts on [this gene product] [CellPhoneDB, connectomeDB2020; PMID 27298358]
4. Dsg2 (Desmoglein-2) acts on [this gene product] [CellPhoneDB, KEGG, connectomeDB2020; PMID 27298358]
5. Cebpa (CCAAT/enhancer-binding protein alpha) induces transcription of [this gene product] [ExTRI, NTNU.Curated, PAZAR, DoRothEA confidence D; PMID 15030314]
6. Tal1 (T-cell acute lymphocytic leukemia protein 1 homolog) induces transcription of [this gene product] [HTRI, HTRIdb, DoRothEA confidence D; PMID 20028976]
7. Binding partners, no direction known: Pkp3 [HPRD, Lit-BM-17; PMID 12707304]

Target: Dsc3
Identifier: P55850
Protein name: Desmocollin-3